2-dehydro-3-deoxy-D-gluconate degradation in Photorhabdus thracensis

Class: Carbohydrate acid metabolism. Proteins placed by automatic annotation (unreviewed entries).

Sub-pathway: D-glyceraldehyde 3-phosphate and pyruvate from 2-dehydro-3-deoxy-D-gluconate
Step 2 of 2: 2-dehydro-3-deoxy-phosphogluconate aldolase (EC 4.1.2.14); 2-dehydro-3-deoxy-phosphogluconate/2-dehydro-3-deoxy-6-phosphogalactonate aldolase (EC 4.1.2.55). Genes: VY86_08850 (A0A0F7LNI0)
  2-dehydro-3-deoxy-6-phospho-D-gluconate = D-glyceraldehyde 3-phosphate + pyruvate [RHEA:17089]
